A KEGG organism pathway
Organism: Francisella marina (Prokaryotes > Bacteria > other Gammaproteobacteria > Francisella)
The steps and any description are KEGG's general ones. This genome's genes are matched to them by orthology.

Genes
  htpG (F0R74_09735): molecular chaperone HtpG [K04079]

Name of this pathway: Protein processing in endoplasmic reticulum - Francisella marina
KEGG pathway fmi04141
Class: Genetic Information Processing > Folding, sorting and degradation
